Organism: Secale cereale
Source: MapMan bin assignment (PLAZA 5.0)

Genes assigned to this bin (65):
GWHGASIY000724, GWHGASIY002875, GWHGASIY002879, GWHGASIY002885, GWHGASIY002888, GWHGASIY002906, GWHGASIY003193, GWHGASIY003194, GWHGASIY003195, GWHGASIY003613, GWHGASIY003648, GWHGASIY003657, GWHGASIY004539, GWHGASIY005281, GWHGASIY005283, GWHGASIY006697, GWHGASIY011760, GWHGASIY012255, GWHGASIY013114, GWHGASIY013634, GWHGASIY013657, GWHGASIY013804, GWHGASIY014827, GWHGASIY015116, GWHGASIY015426,
GWHGASIY015427, GWHGASIY015428, GWHGASIY015429, GWHGASIY015431, GWHGASIY016694, GWHGASIY016774, GWHGASIY019630, GWHGASIY019631, GWHGASIY019632, GWHGASIY020053, GWHGASIY020290, GWHGASIY020862, GWHGASIY021488, GWHGASIY021490, GWHGASIY021494, GWHGASIY021495, GWHGASIY021647, GWHGASIY021649, GWHGASIY021650, GWHGASIY021652, GWHGASIY021653, GWHGASIY022129, GWHGASIY022194, GWHGASIY022483, GWHGASIY022863,
GWHGASIY022903, GWHGASIY026974, GWHGASIY026983, GWHGASIY028917, GWHGASIY032919, GWHGASIY033705, GWHGASIY036696, GWHGASIY037342, GWHGASIY038134, GWHGASIY038141, GWHGASIY038324, GWHGASIY039214, GWHGASIY039412, GWHGASIY039427, GWHGASIY042860

MapMan bin: RNA biosynthesis > transcriptional regulation > MYB  transcription factor superfamily > transcription factor (MYB-related)
Identifier: 15.5.2.2
Parent bin: RNA biosynthesis > transcriptional regulation > MYB  transcription factor superfamily
